N-acetylneuraminate metabolism in Sphaerimonospora thailandensis

Class: Amino-sugar metabolism. Proteins placed by automatic annotation (unreviewed entries).

Other members. Genes: Mth01_55150 (A0A8J3W1Y8)
